Phosphatidylethanolamine biosynthesis in Thalassotalea algicola

Class: Phospholipid metabolism. Proteins placed by automatic annotation (unreviewed entries).

Sub-pathway: phosphatidylethanolamine from CDP-diacylglycerol
Step 2 of 2: phosphatidylserine decarboxylase (EC 4.1.1.65). Genes: psd (HII17_02975, A0A7Y0Q5V7)
  a 1,2-diacyl-sn-glycero-3-phospho-L-serine + H(+) = a 1,2-diacyl-sn-glycero-3-phosphoethanolamine + CO2 [RHEA:20828]
